RIN2: predicted functional interactions
Reactome functional interaction network. Organism: Homo sapiens.

- RIN2 has a predicted functional interaction (classifier score) with CDK3 (0.89), RAB5B (0.91), RIN3 (0.90), RINL (0.90).